A KEGG organism pathway
Organism: Sulfurimonas marina (Prokaryotes > Bacteria > Campylobacterota > Sulfurimonas)
The steps and any description are KEGG's general ones. This genome's genes are matched to them by orthology.
Only part of this genome's gene assignments is listed here.

## Reaction sequence 1 (genes listed for only part of it)
1. L-Glutamate => L-Glutamyl-tRNA(Glu). tRNA(Glu) + L-Glutamate + ATP <=> L-Glutamyl-tRNA(Glu) + Diphosphate + AMP (R05578, EC 6.1.1.17). Catalysed by glutamyl-tRNA synthetase: FJR03_10825.
2. L-Glutamyl-tRNA(Glu) => (S)-4-Amino-5-oxopentanoate. L-Glutamyl-tRNA(Glu) + NADPH + H+ <=> (S)-4-Amino-5-oxopentanoate + tRNA(Glu) + NADP+ (R04109, EC 1.2.1.70). Catalysed by glutamyl-tRNA reductase: FJR03_04015.
3. (S)-4-Amino-5-oxopentanoate => 5-Aminolevulinate. 5-Aminolevulinate <=> (S)-4-Amino-5-oxopentanoate (R02272, EC 5.4.3.8). Catalysed by glutamate-1-semialdehyde 2,1-aminomutase: hemL (FJR03_05545).
4. 5-Aminolevulinate => Porphobilinogen. 2 5-Aminolevulinate <=> Porphobilinogen + 2 H2O (R00036, EC 4.2.1.24). Catalysed by porphobilinogen synthase: hemB (FJR03_01575).
5. Porphobilinogen => Hydroxymethylbilane. 4 Porphobilinogen + H2O <=> Hydroxymethylbilane + 4 Ammonia (R00084, EC 2.5.1.61). Catalysed by hydroxymethylbilane synthase: hemC (FJR03_04035).
6. Hydroxymethylbilane => Uroporphyrinogen III. Reaction R03165.
7. Uroporphyrinogen III => Coproporphyrinogen III. Uroporphyrinogen III <=> Coproporphyrinogen III + 4 CO2 (R03197, EC 4.1.1.37). Catalysed by uroporphyrinogen decarboxylase: FJR03_08050.
8. Coproporphyrinogen III => Protoporphyrinogen IX. Coproporphyrinogen III + Oxygen <=> Protoporphyrinogen IX + 2 CO2 + 2 H2O (R03220, EC 1.3.3.3). Catalysed by coproporphyrinogen III oxidase: FJR03_05305. Alternatively: Coproporphyrinogen III + 2 S-Adenosyl-L-methionine <=> Protoporphyrinogen IX + 2 CO2 + 2 L-Methionine + 2 5'-Deoxyadenosine (R06895, EC 1.3.98.3). Catalysed by oxygen-independent coproporphyrinogen III oxidase: hemN (FJR03_03405).
9. Protoporphyrinogen IX => Protoporphyrin. Protoporphyrinogen IX + 3 Acceptor <=> Protoporphyrin + 3 Reduced acceptor (R12605, EC 1.3.99.-). Catalysed by protoporphyrinogen IX oxidase: hemJ (FJR03_01630).
10. Protoporphyrin => Heme. Protoporphyrin + Fe2+ <=> Heme + 2 H+ (R00310, EC 4.98.1.1). Catalysed by protoporphyrin/coproporphyrin ferrochelatase: FJR03_00980, FJR03_04960.

## Further reactions
* Adenosyl cobyrinate a,c diamide => Adenosyl cobyrinate hexaamide. Adenosyl cobyrinate a,c diamide + 4 L-Glutamine + 4 ATP + 4 H2O <=> Adenosyl cobyrinate hexaamide + 4 L-Glutamate + 4 Orthophosphate + 4 ADP (R05225, EC 6.3.5.10). Catalysed by adenosylcobyric acid synthase: FJR03_00410.
* Adenosyl cobyrinate hexaamide => Adenosyl cobinamide. ATP + Adenosyl cobyrinate hexaamide + (R)-1-Aminopropan-2-ol <=> ADP + Orthophosphate + Adenosyl cobinamide (R07302, EC 6.3.1.10). Catalysed by adenosylcobinamide-phosphate synthase: cobD (FJR03_00405).
* Adenosyl cobyrinate hexaamide => Adenosyl cobinamide phosphate. Adenosyl cobyrinate hexaamide + D-1-Aminopropan-2-ol O-phosphate + ATP <=> Adenosyl cobinamide phosphate + ADP + Orthophosphate (R06529, EC 6.3.1.10). Catalysed by adenosylcobinamide-phosphate synthase: cobD.
* Coproporphyrin III => Fe-coproporphyrin III. Fe-coproporphyrin III + 2 H+ <=> Coproporphyrin III + Fe2+ (R11329, EC 4.99.1.9). Catalysed by protoporphyrin/coproporphyrin ferrochelatase: FJR03_00980, FJR03_04960.
* Uroporphyrinogen I => Coproporphyrinogen I. Uroporphyrinogen I <=> Coproporphyrinogen I + 4 CO2 (R04972, EC 4.1.1.37). Catalysed by uroporphyrinogen decarboxylase: FJR03_08050.
* Fe2+ => Fe3+. Oxygen + 4 Fe2+ + 4 H+ <=> 4 Fe3+ + 2 H2O (R00078, EC 1.16.3.1). Catalysed by bacterioferritin: FJR03_06130.

The pathway described above: Porphyrin metabolism - Sulfurimonas marina
KEGG pathway smax00860
Class: Metabolism > Metabolism of cofactors and vitamins
